GDP-L-fucose biosynthesis via de novo pathway in Pseudooceanicola algae

Class: Nucleotide-sugar biosynthesis. Proteins placed by automatic annotation (unreviewed entries).

Sub-pathway: GDP-L-fucose from GDP-alpha-D-mannose
Step 2 of 2: GDP-L-fucose synthase (EC 1.1.1.271). Genes: fcl (PSAL_038290, A0A418SDJ3)
  GDP-beta-L-fucose + NADP(+) = GDP-4-dehydro-alpha-D-rhamnose + NADPH + H(+) [RHEA:18885]
